GMP biosynthesis in Schistosoma bovis

Class: Purine metabolism. Proteins placed by automatic annotation (unreviewed entries).

Other members. Genes: DC041_0008417 (A0A430QLT1)
